# Protein modification > phosphorylation > protein serine/threonine phosphatase superfamily > PPP Fe-Zn-dependent phosphatase families > PP2A-class  phosphatase complexes > regulatory component B

Organism: Phyllostachys edulis
Source: MapMan bin assignment (PLAZA 5.0)

Genes assigned to this bin (7):
PH02Gene05342, PH02Gene16723, PH02Gene18689, PH02Gene34853, PH02Gene37122, PH02Gene45111, PH02Gene49177

Identifier: 18.4.25.1.2.2
Parent bin: Protein modification > phosphorylation > protein serine/threonine phosphatase superfamily > PPP Fe-Zn-dependent phosphatase families > PP2A-class  phosphatase complexes
